# Cell cycle organisation > DNA replication > maturation > flap structure-specific endonuclease (FEN1)

Organism: Lupinus albus
Source: MapMan bin assignment (PLAZA 5.0)

Genes assigned to this bin (2):
- Lalb_Chr02g0147421
- Lalb_Chr06g0167231

Identifier: 13.2.4.2
Parent bin: Cell cycle organisation > DNA replication > maturation
